Pathway: Methane metabolism - Thermotoga petrophila RKU-10
KEGG pathway tnp00680
Organism: Thermotoga petrophila RKU-10 (Prokaryotes > Bacteria > Thermotogota > Thermotoga)
The steps and any description are KEGG's general ones. This genome's genes are matched to them by orthology.
Class: Metabolism > Energy metabolism

[Serine biosynthesis, glycerate-3P => serine (module M00020, partly present)]
1) 3-Phospho-D-glycerate => 3-Phosphonooxypyruvate. 3-Phospho-D-glycerate + NAD+ <=> 3-Phosphonooxypyruvate + NADH + H+ (R01513, EC 1.1.1.95). Catalysed by D-3-phosphoglycerate dehydrogenase / 2-oxoglutarate reductase: Tnap_0963.
2) 3-Phosphonooxypyruvate => O-Phospho-L-serine. Reaction R04173. No gene is listed for this step.
3) O-Phospho-L-serine => L-Serine. O-Phospho-L-serine + H2O <=> L-Serine + Orthophosphate (R00582, EC 3.1.3.3). Catalysed by phosphoserine phosphatase: Tnap_1429.

[Formaldehyde assimilation, ribulose monophosphate pathway (module M00345, partly present)]
1) D-Ribulose 5-phosphate + Formaldehyde => D-arabino-Hex-3-ulose 6-phosphate. Reaction R05338. No gene is listed for this step.
2) D-arabino-Hex-3-ulose 6-phosphate => D-Fructose 6-phosphate. Reaction R05339. No gene is listed for this step.
3) D-Fructose 6-phosphate => D-Fructose 1,6-bisphosphate. ATP + D-Fructose 6-phosphate <=> ADP + D-Fructose 1,6-bisphosphate (R00756, EC 2.7.1.11). Catalysed by 6-phosphofructokinase 1: Tnap_0839; ATP-dependent phosphofructokinase / diphosphate-dependent phosphofructokinase: Tnap_0921.
4) D-Fructose 1,6-bisphosphate <=> D-Glyceraldehyde 3-phosphate. D-Fructose 1,6-bisphosphate <=> Glycerone phosphate + D-Glyceraldehyde 3-phosphate (R01068, EC 4.1.2.13). Catalysed by fructose-bisphosphate aldolase, class II: Tnap_0903; fructose-bisphosphate aldolase, class I: Tnap_0944.

[Further reactions]
Glycine => L-Serine. 5,10-Methylenetetrahydrofolate + Glycine + H2O <=> Tetrahydrofolate + L-Serine (R00945, EC 2.1.2.1). Catalysed by glycine hydroxymethyltransferase: Tnap_0518.
D-Glycerate => 2-Phospho-D-glycerate. D-Glycerate + ATP <=> 2-Phospho-D-glycerate + ADP (R08572, EC 2.7.1.165). Catalysed by glycerate 2-kinase: Tnap_1223.
2-Phospho-D-glycerate <=> Phosphoenolpyruvate. 2-Phospho-D-glycerate <=> Phosphoenolpyruvate + H2O (R00658, EC 4.2.1.11). Catalysed by enolase 1/2/3: Tnap_0050.
Acetate <=> Acetyl phosphate. ATP + Acetate <=> ADP + Acetyl phosphate (R00315, EC 2.7.2.1). Catalysed by acetate kinase: Tnap_0904.
Acetyl phosphate <=> Acetyl-CoA. Acetyl-CoA + Orthophosphate <=> CoA + Acetyl phosphate (R00230, EC 2.3.1.8). Catalysed by phosphate acetyltransferase: Tnap_1635.
(2R)-O-Phospho-3-sulfolactate => (2R)-3-Sulfolactate. (2R)-O-Phospho-3-sulfolactate + H2O <=> (2R)-3-Sulfolactate + Orthophosphate (R05789, EC 3.1.3.71). Catalysed by 2-phosphosulfolactate phosphatase: Tnap_0132.
CO2 <=> CO. CO + H2O + 2 Oxidized ferredoxin <=> CO2 + 2 Reduced ferredoxin + 2 H+ (R07157, EC 1.2.7.4). Catalysed by anaerobic carbon-monoxide dehydrogenase iron sulfur subunit: Tnap_0188.
L-Serine => 5,10-Methylenetetrahydromethanopterin. L-Serine + 5,6,7,8-Tetrahydromethanopterin <=> 5,10-Methylenetetrahydromethanopterin + Glycine + H2O (R09099, EC 2.1.2.1). Catalysed by glycine hydroxymethyltransferase: Tnap_0518.
2-Phospho-D-glycerate <=> 3-Phospho-D-glycerate (R01518, EC 5.4.2.12). Catalysed by 2,3-bisphosphoglycerate-independent phosphoglycerate mutase: Tnap_1040.
Acetyl-CoA => Pyruvate. 2 Reduced ferredoxin + Acetyl-CoA + CO2 + 2 H+ <=> 2 Oxidized ferredoxin + Pyruvate + CoA (R01196, EC 1.2.7.1). Catalysed by pyruvate ferredoxin oxidoreductase alpha subunit: Tnap_0648; pyruvate ferredoxin oxidoreductase beta subunit: Tnap_0649; pyruvate ferredoxin oxidoreductase delta subunit: Tnap_0647; pyruvate ferredoxin oxidoreductase gamma subunit: Tnap_0646.
